One subsystem of EMBL GEMs Cryptosporangium arvum DSM 44712, a genome-scale metabolic model of Cryptosporangium arvum DSM 44712: 4 reactions and 4 genes.
The model file names no subsystems; reactions are grouped by the subsystem or pathway that their identifiers have in BiGG, VMH, KEGG or MetaCyc, so a group may be only a fragment of its pathway.

reaction | equation | compartment | EC | gene rule | PMID
R R  butanediol dehydrogenase | NAD+ + R R 2 3 Butanediol <=> H+ + NADH + R Acetoin | cytosol | 1.1.1.4 | WP_035852289.1 | -
Acetoin dehydrogenase | NAD+ + R Acetoin => H+ + NADH + Diacetyl | cytosol | 1.1.1.303 | WP_035856461.1 | -
Acetoin dehydrogenase | NADP+ + R Acetoin => H+ + NADPH + Diacetyl | cytosol | - | WP_035856461.1 | -
HCO3 equilibration reaction | CO2 + H2O <=> H+ + Bicarbonate | cytosol | 4.2.1.1 | WP_035856969.1 or WP_051572377.1 (can also be spontaneous) | -

Genes: WP_035856461.1, WP_035852289.1, WP_035856969.1, WP_051572377.1

Subsystem: Butanoate metabolism